Hopanoid biosynthesis in Labilithrix luteola

Class: Secondary metabolite biosynthesis. Proteins placed by automatic annotation (unreviewed entries).

Other members. Genes: AKJ09_09404 (A0A0K1QAD9)
